Organism: Vulgatibacter incomptus. Proteins placed by automatic annotation (unreviewed entries).

Member: apolipoprotein N-acyltransferase (EC 2.3.1.269). Genes: lnt (AKJ08_1795, A0A0K1PCZ0)
  N-terminal S-1,2-diacyl-sn-glyceryl-L-cysteinyl-[lipoprotein] + a glycerophospholipid = N-acyl-S-1,2-diacyl-sn-glyceryl-L-cysteinyl-[lipoprotein] + a 2-acyl-sn-glycero-3-phospholipid + H(+) [RHEA:48228]

Pathway: lipoprotein biosynthesis (N-acyl transfer) (protein modification) in Vulgatibacter incomptus.
